MapMan bin: Phytohormone action > jasmonic acid > biosynthesis > allene oxidase synthase (AOS)
Species: Cenchrus purpureus
Database: MapMan bin assignment (PLAZA 5.0)
Identifier: 11.7.1.3
Parent bin: Phytohormone action > jasmonic acid > biosynthesis

Genes assigned to this bin (10):
GWHGAORA019752, GWHGAORA015853, GWHGAORA022821, GWHGAORA058878, GWHGAORA015890, GWHGAORA026514, GWHGAORA050803, GWHGAORA026803, GWHGAORA015891, GWHGAORA055139
